Organism: Methanoculleus sediminis. Proteins placed by automatic annotation (unreviewed entries).

Sub-pathway: L-threonine from L-aspartate
Step 1 of 5: aspartate kinase (EC 2.7.2.4). Genes: SZ63_00130 (A0A0H1R1A8)
  L-aspartate + ATP = 4-phospho-L-aspartate + ADP [RHEA:23776]
Step 5 of 5: threonine synthase (EC 4.2.3.1). Genes: SZ63_02560 (A0A0H1R3G7)
  O-phospho-L-homoserine + H2O = L-threonine + phosphate [RHEA:10840]

Not placed at a step:
Other members. Genes: SZ63_11050 (A0A0H1QX89), SZ63_11170 (A0A0H1QXN8)

Pathway: L-threonine biosynthesis (amino-acid biosynthesis) in Methanoculleus sediminis.
